# Multi-process regulation > phosphatidylinositol and inositol phosphate system > biosynthesis > inositol phosphate kinase activities > inositol polyphosphate multikinase (IPK2)

Organism: Gossypium hirsutum
Source: MapMan bin assignment (PLAZA 5.0)

Genes assigned to this bin (6):
Gohir.A03G055300 Gohir.A11G007300 Gohir.A12G194900 Gohir.D03G111300 Gohir.D11G006400 Gohir.D12G197300

Identifier: 27.5.1.5.2
Parent bin: Multi-process regulation > phosphatidylinositol and inositol phosphate system > biosynthesis > inositol phosphate kinase activities
